Organism: Acidovorax temperans. Proteins placed by automatic annotation (unreviewed entries).

Sub-pathway: L-kynurenine from L-tryptophan
Step 1 of 2: tryptophan 2,3-dioxygenase (EC 1.13.11.11). Genes: kynA (RP29_10450, A0A0D7K908)
  L-tryptophan + O2 = N-formyl-L-kynurenine [RHEA:24536]
Step 2 of 2: arylformamidase (EC 3.5.1.9). Genes: kynB (RP29_10460, A0A0D7K8W3)
  N-formyl-L-kynurenine + H2O = L-kynurenine + formate + H(+) [RHEA:13009]

Pathway: L-tryptophan degradation via kynurenine pathway (amino-acid degradation) in Acidovorax temperans.
